MapMan bin: Protein biosynthesis > organelle machinery > plastidial ribosome biogenesis > small ribosomal subunit proteome > component uS5c
Species: Beta vulgaris subsp. vulgaris
Database: MapMan bin assignment (MapMan store resource 534)
Identifier: 17.6.2.3.5
Parent bin: Protein biosynthesis > organelle machinery > plastidial ribosome biogenesis > small ribosomal subunit proteome

Genes assigned to this bin (2):
- bv8_182960_jqpj
- bv_041840_fnri
